MapMan bin: Protein biosynthesis > organelle machinery > mitochondrial ribosome > large ribosomal subunit proteome > component mtRPL7/L12
Species: Ananas comosus
Database: MapMan bin assignment (PLAZA 5.0)
Identifier: 17.7.1.1.8
Parent bin: Protein biosynthesis > organelle machinery > mitochondrial ribosome > large ribosomal subunit proteome

Genes assigned to this bin (3):
- LOC109725152 (50S ribosomal protein L7/L12-like)
- LOC109718217 (50S ribosomal protein L7/L12)
- LOC109721344 (50S ribosomal protein L7/L12)
